EMBL GEMs Spirosoma radiotolerans DG5A: Inorganic Ion Transport and Metabolism
Organism: Spirosoma radiotolerans DG5A
32 reactions and 18 genes.
The model file names no subsystems; reactions are grouped by the subsystem or pathway that their identifiers have in BiGG, VMH, KEGG or MetaCyc, so a group may be only a fragment of its pathway.

1. Chloride transport out via proton antiport (2:1) (periplasm) (CLt3_2pp)
   H+ [cytosol] + 2 Chloride [periplasm] → 2 Chloride [cytosol] + H+ [periplasm]
   Genes: WP_052731181.1

2. Cobalt (Co+2) transport out via proton antiport (periplasm) (COBALT2t3pp)
   Co2+ [cytosol] + H+ [periplasm] → H+ [cytosol] + Co2+ [periplasm]
   Genes: WP_046573797.1 or WP_046577545.1

3. Copper transport in via permease (no H+) (CU2tpp)
   Cu2+ [periplasm] → Cu2+ [cytosol]

4. FMNH2-dependent monooxygenase (FDMO), EC 1.14.14.5
   Reduced FMN + Isethionic acid + O2 → FMN + Glycolaldehyde + H+ + H2O + Sulfite  (cytosol)
   Genes: WP_046576225.1

5. FMNH2-dependent monooxygenase (methanesulfonate) (FDMO2), EC 1.14.14.5
   Reduced FMN + Methanesulfonate + O2 → Formaldehyde + FMN + H+ + H2O + Sulfite  (cytosol)
   Genes: WP_046576225.1

6. FMNH2-dependent monooxygenase (ethanesulfonate) (FDMO3)
   Ethanesulfonate + Reduced FMN + O2 → Acetaldehyde + FMN + H+ + H2O + Sulfite  (cytosol)
   Genes: WP_046576225.1

7. FMNH2-dependent monooxygenase (butanesulfonate) (FDMO4), EC 1.14.14.5
   Butanesulfonate + Reduced FMN + O2 → Butanal + FMN + H+ + H2O + Sulfite  (cytosol)
   Genes: WP_046576225.1

8. FMNH2-dependent monooxygenase (sulfoacetate) (FDMO6)
   Reduced FMN + O2 + Sulfoacetate → FMN + Glyoxylate + H+ + H2O + Sulfite  (cytosol)
   Genes: WP_046576225.1

9. Fe-enterobactin transport via ABC system (periplasm) (FEENTERabcpp), EC 3.6.3.34
   ATP [cytosol] + H2O [cytosol] + Fe-enterobactin [periplasm] → ADP [cytosol] + Fe-enterobactin [cytosol] + H+ [cytosol] + Phosphate [cytosol]

10. Enterochelin Esterase (Fe containing) (ENTERES2)
   Fe-enterobactin + 3 H2O → 3 2,3-dihydroxybenzoylserine + Fe3+ + 3 H+  (cytosol)
   Genes: WP_046375428.1 or WP_046579656.1

11. Fe-enterobactin reduction (Fe(III)-unloading) (FEENTERR2)
   2 Fe-enterobactin + Reduced FMN → 2 Enterochelin + 2 Fe2+ + FMN + 2 H+  (cytosol)

12. Enterochelin Esterase (ENTERES), EC 3.1.1
   Enterochelin + 3 H2O → 3 2,3-dihydroxybenzoylserine + 3 H+  (cytosol)
   Genes: WP_046375428.1 or WP_046579656.1

13. Glycosyl transferase (ENTERGLCT1)
   Enterochelin + UDPglucose → H+ + UDP + Enterobactin monoglycosylated  (cytosol)
   Genes: WP_046575839.1

14. Glycosyl transferase (ENTERGLCT2)
   UDPglucose + Enterobactin monoglycosylated → H+ + UDP + Salmochelin-S4  (cytosol)
   Genes: WP_046575839.1

15. Iron (Fe+2) transport out via proton antiport (periplasm) (FE2t3pp)
   Fe2+ [cytosol] + H+ [periplasm] → H+ [cytosol] + Fe2+ [periplasm]
   Genes: WP_046573797.1

16. Iron (II) transport via ABC system (periplasm) (FE2abcpp)
   ATP [cytosol] + H2O [cytosol] + Fe2+ [periplasm] → ADP [cytosol] + Fe2+ [cytosol] + H+ [cytosol] + Phosphate [cytosol]
   Genes: WP_046375519.1 or WP_046578740.1

17. Iron (II) transport in via proton symport (periplasm) (FE2t2pp)
   Fe2+ [periplasm] + H+ [periplasm] → Fe2+ [cytosol] + H+ [cytosol]
   Genes: WP_046575902.1

18. Enterochelin transport (secretion periplasm) (FEENTERtex)
   Enterochelin [periplasm] + H+ [periplasm] → H+ [cytosol] + Enterochelin [extracellular space]
   Genes: WP_046574236.1

19. Magnesium (Mg+2) ABC transporter (ubtake, periplasm) (MG2uabcpp), EC 3.6.3.2
   ATP [cytosol] + H2O [cytosol] + Magnesium [periplasm] → ADP [cytosol] + H+ [cytosol] + Magnesium [cytosol] + Phosphate [cytosol]
   Genes: WP_046575498.1 or WP_046578538.1

20. Manganese (Mn+2) transport out via proton antiport (periplasm) (MN2t3pp)
   Mn2+ [cytosol] + H+ [periplasm] → H+ [cytosol] + Mn2+ [periplasm]
   Genes: WP_046573797.1 or WP_046577545.1

21. Sodium transport out via proton antiport (cytoplasm to periplasm) (NAt3pp)
   Sodium [cytosol] + H+ [periplasm] → H+ [cytosol] + Sodium [periplasm]
   Genes: WP_046375643.1 or WP_046574692.1

22. Ammonia reversible transport (periplasm) (NH4tpp)
   Ammonium [periplasm] ⇌ Ammonium [cytosol]
   Genes: WP_046575168.1 (can also be spontaneous)

23. Nickle (Ni+2) transport out via proton antiport (periplasm) (NI2t3pp)
   Nickel [cytosol] + H+ [periplasm] → H+ [cytosol] + Nickel [periplasm]
   Genes: WP_046573797.1 or WP_046577545.1

24. O2 transport via diffusion (periplasm) (O2tpp)
   O2 [periplasm] ⇌ O2 [cytosol]
   Genes: none (spontaneous)

25. Phosphate reversible transport via symport (periplasm) (PIt2rpp)
   H+ [periplasm] + Phosphate [periplasm] ⇌ H+ [cytosol] + Phosphate [cytosol]
   Genes: WP_046375164.1

26. Salmochelin S4 transport secretion periplasm (SALCHS4tex)
   H+ [periplasm] + Salmochelin-S4 [periplasm] → H+ [cytosol] + Salmochelin-S4 [extracellular space]

27. Sulfate transport via ABC system (periplasm) (SULabcpp), EC 3.6.3.25
   ATP [cytosol] + H2O [cytosol] + Sulfate [periplasm] → ADP [cytosol] + H+ [cytosol] + Phosphate [cytosol] + Sulfate [cytosol]

28. Zinc (Zn+2) transport out via proton antiport (periplasm) (ZN2t3pp)
   Zinc [cytosol] + H+ [periplasm] → H+ [cytosol] + Zinc [periplasm]
   Genes: WP_046573797.1 or WP_046577545.1

29. Cadmium (Cd+2) transport out via proton antiport (periplasm) (CD2t3pp)
   Cadmium [cytosol] + H+ [periplasm] → H+ [cytosol] + Cadmium [periplasm]
   Genes: WP_046573797.1 or WP_046577545.1

30. Cadmium (+2) transport in via permease (no H+) (CD2tpp)
   Cadmium [periplasm] → Cadmium [cytosol]

31. Potassium transport in via proton symport (periplasm) (Kt2pp)
   H+ [periplasm] + Potassium [periplasm] → H+ [cytosol] + Potassium [cytosol]
   Genes: WP_046574967.1

32. Potassium transport out via proton antiport (periplasm) (Kt3pp)
   Potassium [cytosol] + H+ [periplasm] → H+ [cytosol] + Potassium [periplasm]
   Genes: WP_046574692.1